Organism: Eucalyptus grandis
Source: MapMan bin assignment (PLAZA 5.0)

Component TFC2/YY1 (1):
- LOC104452591 (zinc finger transcription factor YY1)

Promotor-binding component TFC3 (1):
- LOC104422989 (uncharacterized LOC104422989)

Component TFC4/Tau131 (1):
- LOC104453084 (general transcription factor 3C polypeptide 3)

Component TFC7/Tau55 (2):
- Eucgr.L03232
- LOC104418275 (protein ROOT PRIMORDIUM DEFECTIVE 1)

MapMan bin: RNA biosynthesis > RNA polymerase III-dependent transcription > TFIIIc transcription factor complex
Identifier: 15.4.4
Parent bin: RNA biosynthesis > RNA polymerase III-dependent transcription
Child terms with annotated genes: RNA biosynthesis > RNA polymerase III-dependent transcription > TFIIIc transcription factor complex > component TFC2/YY1 (1); RNA biosynthesis > RNA polymerase III-dependent transcription > TFIIIc transcription factor complex > promotor-binding component TFC3 (1); RNA biosynthesis > RNA polymerase III-dependent transcription > TFIIIc transcription factor complex > component TFC4/Tau131 (1); RNA biosynthesis > RNA polymerase III-dependent transcription > TFIIIc transcription factor complex > component TFC7/Tau55 (2)
